A KEGG organism pathway
Organism: Phyllobacterium meliloti (Prokaryotes > Bacteria > Alphaproteobacteria > Phyllobacterium)
Projected from a reference pathway through KEGG orthologs, so not all of it need apply to this organism.
Only part of this genome's gene assignments is listed here.

Genes:
  pnp (LLE53_012650): polyribonucleotide nucleotidyltransferase [K00962; EC 2.7.7.8]
  ruvC (LLE53_017175): crossover junction endodeoxyribonuclease RuvC [K01159; EC 3.1.21.10]
  dnaG (LLE53_001615): DNA primase [K02316; EC 2.7.7.101]
  polA (LLE53_013700): DNA polymerase I [K02335; EC 2.7.7.7]
  dnaE (LLE53_007515): DNA polymerase III subunit alpha [K02337; EC 2.7.7.7]
  dnaN (LLE53_012555): DNA polymerase III subunit beta [K02338; EC 2.7.7.7]
  holA (LLE53_015330): DNA polymerase III subunit delta [K02340; EC 2.7.7.7]
  LLE53_006225: DNA polymerase III subunit delta' [K02341; EC 2.7.7.7]
  dnaQ (LLE53_015260): DNA polymerase III subunit epsilon [K02342; EC 2.7.7.7]
  ssb (LLE53_005765): single-strand DNA-binding protein [K03111]
  ruvB (LLE53_017185): holliday junction DNA helicase RuvB [K03551; EC 5.6.2.4]
  recA (LLE53_003560): recombination protein RecA [K03553]
  recO (LLE53_008890): DNA repair protein RecO (recombination protein O) [K03584]
  recF (LLE53_012560): DNA replication and repair protein RecF [K03629]
  recN (LLE53_002235): DNA repair protein RecN (Recombination protein N) [K03631]
  recG (LLE53_005925): ATP-dependent DNA helicase RecG [K03655; EC 5.6.2.4]
  LLE53_002305: UvrD-helicase domain-containing protein [K03657; EC 5.6.2.4]
  recJ (LLE53_005090): single-stranded-DNA-specific exonuclease [K07462; EC 3.1.-.-]
  addA (LLE53_015065): ATP-dependent helicase/nuclease subunit A [K16898; EC 5.6.2.4, 3.1.-.-]
  addB (LLE53_015070): ATP-dependent helicase/nuclease subunit B [K16899; EC 5.6.2.4, 3.1.-.-]

Name of this pathway: Homologous recombination - Phyllobacterium meliloti
KEGG pathway pmel03440
Class: Genetic Information Processing > Replication and repair
